Organism: Zymobacter palmae. Proteins placed by automatic annotation (unreviewed entries).

Sub-pathway: 5-phospho-alpha-D-ribose 1-diphosphate from D-ribose 5-phosphate (route I)
Step 1 of 1: ribose-phosphate diphosphokinase (EC 2.7.6.1). Genes: prs (ZBT109_2171, A0A348HH05)
  D-ribose 5-phosphate + ATP = 5-phospho-alpha-D-ribose 1-diphosphate + AMP + H(+) [RHEA:15609]

Sub-pathway: 5-phospho-alpha-D-ribose 1-diphosphate from D-ribose 5-phosphate (route II)
Step 3 of 3: ribose 1,5-bisphosphate phosphokinase (EC 2.7.4.23). Genes: phnN (ZBT109_1630, A0A348HFI4)
  alpha-D-ribose 1,5-bisphosphate + ATP = 5-phospho-alpha-D-ribose 1-diphosphate + ADP [RHEA:20109]

Pathway: 5-phospho-alpha-D-ribose 1-diphosphate biosynthesis (metabolic intermediate biosynthesis) in Zymobacter palmae.
